# Cell cycle organisation > mitosis and meiosis > meiotic recombination > DNA strand exchange > RAD51c-XRCC3 accessory DSB repair heterodimer > component RAD51C

Organism: Anthoceros agrestis
Source: MapMan bin assignment (PLAZA 5.0)

Genes assigned to this bin (1):
- AagrBONN_evm.TU.Sc2ySwM_228.594

Identifier: 13.3.5.4.3.1
Parent bin: Cell cycle organisation > mitosis and meiosis > meiotic recombination > DNA strand exchange > RAD51c-XRCC3 accessory DSB repair heterodimer
